Glycerophospholipid metabolism in Aquitalea magnusonii

Class: Membrane lipid metabolism. Proteins placed by automatic annotation (unreviewed entries).

Member: glycerol-3-phosphate dehydrogenase [NAD(P)(+)] (EC 1.1.1.94); glycerol-3-phosphate dehydrogenase (NAD(+)) (EC 1.1.1.8). Genes: gpsA (DFR38_108172, A0A318JKX3), gpsA (DLM_0161, A0A3G9G8K7)
  sn-glycerol 3-phosphate + NAD(+) = dihydroxyacetone phosphate + NADH + H(+) [RHEA:11092]
  sn-glycerol 3-phosphate + NADP(+) = dihydroxyacetone phosphate + NADPH + H(+) [RHEA:11096]
